MapMan bin: RNA biosynthesis > transcriptional regulation > transcription factor (bHLH)
Species: Brassica napus
Database: MapMan bin assignment (PLAZA 5.0)
Identifier: 15.5.30
Parent bin: RNA biosynthesis > transcriptional regulation

Genes assigned to this bin (631):
C05p01120, A04p18550, A08p27960, C03p88840, C08p21560, A09p03120, A06p05990, A05p00570, A01p04480, A10p28540, C08p40370, C02p04040, C03p67020, C03p53410, C05p08870, A09p44570, A08p33890, A02p13650, C08p47300, C03p28510, A08p12360, C04p00620, C08p22650, A01p03950, A02p41200,
A09p58990, C04p35520, C05p16660, A05p27270, A07p40300, C09p48620, C03p60110, C07p06690, A01p31360, C06p40910, A07p08740, C06p18780, A04p17280, A06p09100, A09p40370, C04p70020, A02p44020, A03p45160, C08p32290, C04p68850, C06p23990, A07p18700, A08p08080, A07p14360, A01p08890,
A01p16670, A04p24050, C04p57310, A06p06760, C05p30240, A02p36110, A07p13170, C06p11190, C05p10410, C04p33710, A07p08730, C03p07990, C02p14760, A01p09930, A04p03660, A08p15380, C01p09150, C04p13940, C07p61740, C03p78760, C01p10390, C05p08860, C03p56030, C05p08560, C03p30880,
C02p64240, A02p43870, C03p61050, C05p21590, C08p13410, A04p02340, C08p32250, C09p36950, A03p42200, A02p08040, C02p27480, A05p16620, C02p07560, C07p30130, A08p19740, A07p08700, C05p42140, A07p16850, A06p45770, C03p20920, C09p28960, A07p25830, A01p08170, A03p07010, C01p26730,
C06p33260, A04p02900, A07p23690, A02p18900, C01p32730, C01p38720, A05p02160, A09p00450, A03p34300, A09p07780, C09p14370, C08p15730, C04p67870, C04p23350, C03p73880, C05p37260, C02p63300, A08p24790, A03p15290, C09p49870, C03p51250, A05p28170, A10p27820, C02p31930, C01p08650,
A04p17250, C04p52060, A09p51480, A08p19250, C08p32280, A05p30120, C01p07960, C05p10700, A09p00770, C07p13570, A02p34020, C06p24830, A02p15520, A01p31080, A01p12660, A06p07380, A03p23890, A03p41880, A06p45690, C03p72930, C09p61970, A04p07640, A06p32480, A07p37550, C06p28070,
C01p29920, A05p41880, A10p04530, A02p12130, A07p35410, C07p61510, C08p53350, C06p37760, C07p26230, A03p52580, A08p27660, C03p28410, C03p73840, C09p36500, C06p48660, A07p16890, A10p16160, BNapus_Darmor_BZH_scaffold_64p00130, C02p25630, C08p25350, C04p68780, C05p04200, A09p25570, C03p01890, C05p01660,
A10p04460, C05p04130, A01p12680, C02p56660, A08p05770, A09p22520, C07p54310, A09p09560, C09p20330, A09p03810, C03p78980, A07p39690, A06p41770, A07p33420, C07p17490, C09p28850, C07p54300, C09p43020, A09p64980, A03p62360, A06p33300, A03p46130, A09p31760, A08p19380, C04p35580,
C05p07530, C07p56650, A09p02010, C02p64020, C06p45290, A09p56380, C01p10650, A05p19770, A08p26970, C03p83650, A03p64340, C01p11710, A09p51360, A09p49910, C03p30750, C05p41310, A06p45590, C03p71940, C04p53790, C04p02430, C05p26430, A09p64970, A01p24200, A04p00800, A09p01030,
A03p55980, A05p20490, A05p02040, C06p40830, C04p35560, C05p08930, C09p18670, A01p21390, C04p35570, C01p47160, C05p49340, A09p57290, A01p07200, A02p34730, C07p47710, C07p44950, C03p41990, C08p34240, A07p02420, A02p17240, C04p48350, A07p32080, A01p31170, A03p43450, A04p31370,
C03p57610, C07p29910, A09p22590, A09p29070, C06p35040, C04p19190, C05p60660, C09p67770, A01p07960, C04p01020, A09p42280, C04p52090, C08p49430, C07p14330, A09p15400, A07p31790, A03p16500, C07p37740, A03p32170, A04p03530, C04p70150, A04p11590, C01p04870, C05p33020, A01p34880,
C05p45550, A09p35160, A03p46900, A08p22570, A03p32250, A09p19310, C02p24290, A04p34890, C05p59960, A09p54020, C04p35720, A02p08690, A10p15150, C09p08680, A05p01290, C09p41210, C09p11310, C02p55090, C09p72940, C04p19170, A09p22460, A07p10110, A05p00850, A03p27120, C08p39370,
C03p19400, C06p24000, A06p07070, A06p07430, C09p13910, C03p88360, C02p14520, A02p10100, C09p49660, A02p15560, C01p44290, A08p36320, A05p13780, C02p25330, C09p29420, A09p22570, C04p70060, A05p00990, A07p09270, A06p39090, C07p34570, A03p14490, A05p24680, C03p80130, C02p28880,
C01p26440, A04p29960, C08p48750, C07p24700, A06p02640, A08p26130, C06p39820, A03p32240, A07p29380, C07p04550, A02p11200, A07p30290, A03p19320, C06p04340, A03p23820, A08p10820, C01p39630, C02p61090, A06p40310, C09p66700, A10p04800, A09p54190, A10p00640, A02p25170, C02p25700,
A07p20120, C05p08250, A07p04210, A05p14420, C04p03810, C01p15260, A04p34400, C05p43610, A05p32640, C05p10690, C09p68820, C01p43590, A02p37560, C02p16750, A03p34520, C04p72200, A01p30440, A03p26390, A09p13790, C09p25930, C07p35760, C01p01940, A04p03670, C08p22170, A06p14450,
A09p38360, A01p21170, C06p17150, C09p15800, A03p58710, A05p41460, A09p20520, C07p47870, C08p49140, C04p52080, C09p04040, C02p51200, C03p83350, A09p13290, C04p45310, C03p31680, C03p27470, C03p17880, A09p10500, C09p67920, C05p38350, C02p00230, C09p02110, C03p86330, C04p04120,
C04p60730, C09p00410, C04p69950, C01p02970, A04p21360, C03p61950, A02p43280, C02p31430, C09p01120, A07p38320, C06p41080, A10p23690, C09p48960, A06p31010, A08p34180, A05p02810, A02p24880, A04p26590, C02p29550, A03p24010, C07p15630, A01p09120, C06p46370, A02p08850, C03p74550,
A03p03610, C08p36880, A05p40860, C01p01350, A05p14410, A04p34640, C05p61140, A01p09100, C03p26810, C08p11350, C02p52330, A03p64040, A04p32110, C03p22570, C03p37750, A05p42240, C04p69600, C04p41310, C06p06370, A01p01190, C06p37320, C01p20890, C03p14640, A06p06220, A09p65460,
C01p10710, A01p25820, C08p48740, C01p08880, A10p14510, C09p22450, A05p03550, C08p40420, C03p51650, A07p31120, A04p14450, A04p17240, C09p03300, C09p45080, A03p17850, C07p19750, A08p22180, A01p01800, A03p22640, A06p08810, A09p11810, A10p10730, A06p47770, C04p34560, C07p39250,
C02p20230, C05p07220, C03p32580, A07p00550, A10p27010, C08p42290, A08p32560, C05p34380, C02p18570, C04p35500, C01p15250, A04p31440, C06p23960, A06p27240, A02p02920, C04p19300, A03p12950, A03p25800, C01p40750, C08p37050, C09p36960, A05p10840, C01p39950, C03p28620, A08p28500,
C05p07260, C04p72450, A10p01080, A03p30980, C03p41770, C07p30190, C07p30060, C04p03430, A02p14850, C04p01420, C03p15120, C02p53290, A05p03630, C07p59990, C04p60720, A09p57330, A05p26740, C05p04490, A07p23180, C02p64660, C07p57370, C06p47980, A06p42580, C01p39720, C05p61460,
C09p28780, C08p13810, A03p59340, A04p03720, C09p29000, C02p13680, A05p03160, A08p21200, C03p39300, C04p64010, C07p24660, C09p32480, A07p35180, C08p48720, C05p00690, A01p07760, C03p76270, C05p04070, C01p44640, C07p04740, C07p14320, C03p59080, C09p12470, A04p32440, C08p34140,
C04p01130, A03p12440, A09p43340, C03p79570, C03p74430, A02p17780, C03p39280, A10p01660, C02p40020, C09p24340, A09p50690, A06p31900, A08p22900, A01p12340, A09p68810, A01p31860, C01p04260, A03p49810, C09p22470, A08p17340, A06p19890, C04p03420, A04p03710, A06p03770, C02p39260,
A03p09010, A09p16710, A07p23190, A05p02820, C03p85700, A07p08300, C01p10660, C07p21130, A02p00130, A09p57310, A08p26080, A07p11590, C04p33620, C09p16460, C03p88720, C09p00090, A09p49900, C02p18750, C08p33390, C03p04070, A03p55970, C07p51020, C07p12940, C07p13530, C07p01000,
A01p34170, A01p37240, A10p11970, A01p35220, C08p02200, C02p31300, C02p31320, C09p41660, A02p16430, A09p12150, C03p74040, C06p24510, C06p24010, C07p61760, BNapus_Darmor_BZH_scaffold_64p00090, A09p49890, C08p40400, A09p65200, C02p22020, A07p35340, BNapus_Darmor_BZH_scaffold_64p00010, C03p39200, A09p64950, A04p24030, A05p23790,
A08p16750, A03p49640, C04p04230, C07p13560, A04p03650, C03p16920
